L-phenylalanine degradation in Pararhodobacter aggregans

Class: Amino-acid degradation. Proteins placed by automatic annotation (unreviewed entries).

Other members. Genes: fahA (DDE23_08010, A0A2T7UU20)
